Arhgap10
Organism: Rattus norvegicus (translated from human by orthology)
Identifier: A0A8I5ZL97

Regulation collected from pathway and interaction resources:
Pkn1 acts on Arhgap10 [HPRD, PhosphoPoint; PMID 11432776]
Foxp3 regulates transcription of Arhgap10 [HTRIdb; PMID 20554955]